MapMan bin: DNA damage response > homologous recombination repair (HR) > ssDNA endonuclease (COM1/SAE2)
Species: Setaria italica
Database: MapMan bin assignment (PLAZA 5.0)
Identifier: 14.3.7
Parent bin: DNA damage response > homologous recombination repair (HR)

Genes assigned to this bin (1):
- Seita.4G216500
